A KEGG organism pathway
Organism: Metarhizium acridum (Eukaryotes > Fungi > Ascomycetes > Sordariomycetes)
Projected from a reference pathway through KEGG orthologs, so not all of it need apply to this organism.

Genes
J3458_000622 (90961431): beta-N-acetylhexosaminidase [K01207; EC 3.2.1.52]
J3458_022141 (90964454): beta-N-acetylhexosaminidase [K01207; EC 3.2.1.52]

Name of this pathway: beta-Lactam resistance - Metarhizium acridum
KEGG pathway maw01501
Class: Human Diseases > Drug resistance: antimicrobial

The beta-lactam antibiotics are the most widely used group of antibiotics, which exert their effect by interfering with the structural crosslinking of peptidoglycans in bacterial cell walls. Over the past decades, a rapid increase in the number of beta-lactam-resistant clinical isolates is observed. Bacterial resistance to beta-lactam antibiotics can be achieved by any of the following strategies: producing inactivating enzymes called beta-lactamases, altering the beta-lactam targets of penicillin-binding proteins (PBPs), reducing transport of beta-lactams into the periplasmic space via changes in porins, and using the mechanisms for exclusion of beta-lactams by way of efflux pumps. Resistance may result from intrinsic properties of organisms, through gene mutations, and through plasmid- and transposon-specified genes.
